Organism: Anaerocolumna jejuensis DSM 15929. Proteins placed by automatic annotation (unreviewed entries).

Member: glycerol-3-phosphate dehydrogenase [NAD(P)(+)] (EC 1.1.1.94); glycerol-3-phosphate dehydrogenase (NAD(+)) (EC 1.1.1.8). Genes: gpsA (SAMN02745136_00272, A0A1M6JZP1)
  sn-glycerol 3-phosphate + NAD(+) = dihydroxyacetone phosphate + NADH + H(+) [RHEA:11092]
  sn-glycerol 3-phosphate + NADP(+) = dihydroxyacetone phosphate + NADPH + H(+) [RHEA:11096]

Pathway: glycerophospholipid metabolism (membrane lipid metabolism) in Anaerocolumna jejuensis DSM 15929.
